Organism: Granulibacter bethesdensis CGDNIH1. Proteins placed by automatic annotation (unreviewed entries).

Sub-pathway: UDP-alpha-D-glucuronate from UDP-alpha-D-glucose
Step 1 of 1: UDP-glucose 6-dehydrogenase (EC 1.1.1.22). Genes: GbCGDNIH1_2221 (Q0BPY3)
  UDP-alpha-D-glucose + 2 NAD(+) + H2O = UDP-alpha-D-glucuronate + 2 NADH + 3 H(+) [RHEA:23596]

Pathway: UDP-alpha-D-glucuronate biosynthesis (nucleotide-sugar biosynthesis) in Granulibacter bethesdensis CGDNIH1.
